Matrix metalloproteinases
Bos taurus pathway, WikiPathways WP129
This pathway was inferred from Homo sapiens pathway WP129.gpml (WP129_r136876) with a 83.0% conversion rate.
Classified as: cell-extracellular matrix signaling pathway; protein degradation pathway

Matrix metalloproteinases (MMPs) are zinc-dependent endopeptidases; other family members are adamalysins, serralysins, and astacins. The MMPs belong to a larger family of proteases known as the metzincin superfamily.
Collectively they are capable of degrading all kinds of extracellular matrix proteins, but also can process a number of bioactive molecules. They are known to be involved in the cleavage of cell surface receptors, the release of apoptotic ligands (such as the FAS ligand), and chemokine/cytokine in/activation. MMPs are also thought to play a major role on cell behaviors such as cell proliferation, migration (adhesion/dispersion), differentiation, angiogenesis, apoptosis and host defense.

Source: Wikipedia

Proteins on this pathway have targeted assays available via the CPTAC Assay Portal


Also drawn, without a connecting line: Enamelysin (MMP20); Membrane-type MMPs (MMP15, MMP25, MMP17, MMP16, MMP14, MMP24); Potential Inducers of Transcription (BSG, TCF20, TNF); Collagenases (MMP8, MMP13, MMP1); Other (MMP23, MMP27, MMP28, MMP19, MMP21, MMP23A); Stromelysins (MMP11, MMP3, MMP10); Gelatinases (MMP2, MMP9); Inhibitors (TIMP2, TIMP1, TIMP3, TIMP4); Matrilysin (MMP7, MMP26); Metalloelastase (MMP12)

Gene products (27): MMP23, MMP27, MMP2, MMP11, MMP15, MMP25, MMP9, MMP3, MMP28, TIMP2, MMP7, MMP17, MMP19, BSG, MMP12, MMP16, TCF20, MMP14, MMP20, TIMP1, MMP8, MMP13, TIMP3, MMP24, TNF, MMP1, TIMP4

Diagram labels: Based on Vu & Werb (2000) Matrix metalloproteinases: effectors of development and normal physiology. Genes Dev 14:2123-2133
References:
- Vu TH et al. (2000) Matrix metalloproteinases: effectors of development and normal physiology. Genes Dev. PMID 10970876